Organism: Afipia massiliensis. Proteins placed by automatic annotation (unreviewed entries).

Member: phosphatidylglycerol--prolipoprotein diacylglyceryl transferase (EC 2.5.1.145). Genes: lgt (YH63_011240, A0A4U6BNN1)
  L-cysteinyl-[prolipoprotein] + a 1,2-diacyl-sn-glycero-3-phospho-(1'-sn-glycerol) = an S-1,2-diacyl-sn-glyceryl-L-cysteinyl-[prolipoprotein] + sn-glycerol 1-phosphate + H(+) [RHEA:56712]

Pathway: lipoprotein biosynthesis (diacylglyceryl transfer) (protein modification) in Afipia massiliensis.
